Phospholipid biosynthesis in Natrinema J7-2

Genome GCF_000281695.1 (Euryarchaeota); 5 of 8 orthologous groups present.

- Cls, Phosphatidylserine/phosphatidylglycerophosphate/cardiolipin synthase (COG1502; EC 2.7.8.8): NJ7G_RS13195 (WP_014864962.1, 600 aa)
  a CDP-1,2-diacyl-sn-glycerol + L-serine = a 1,2-diacyl-sn-glycero-3-phospho-L-serine + CMP + H(+)
- Psd, Phosphatidylserine decarboxylase (COG0688; EC 4.1.1.65): NJ7G_RS08840 (WP_049888521.1, 244 aa)
  a 1,2-diacyl-sn-glycero-3-phospho-L-serine + H(+) = a 1,2-diacyl-sn-glycero-3-phosphoethanolamine + CO2
- PgsA, Phosphatidylglycerophosphate synthase (COG0558; EC 2.7.8.5): NJ7G_RS03335 (WP_014863139.1, 204 aa)
  a CDP-1,2-diacyl-sn-glycerol + sn-glycerol 3-phosphate = a 1,2-diacyl-sn-glycero-3-phospho-(1'-sn-glycero-3'-phosphate) + CMP + H(+)
- PgpA, Phosphatidylglycerophosphatase A (COG1267; EC 3.1.3.27): NJ7G_RS04400 (WP_008452609.1, 183 aa)
  a 1,2-diacyl-sn-glycero-3-phospho-(1'-sn-glycero-3'-phosphate) + H2O = a 1,2-diacyl-sn-glycero-3-phospho-(1'-sn-glycerol) + phosphate
- PgpB, Membrane-associated phospholipid phosphatase (COG0671; EC 3.1.3.27): NJ7G_RS17975 (WP_014865828.1, 342 aa)
  a 1,2-diacyl-sn-glycero-3-phospho-(1'-sn-glycero-3'-phosphate) + H2O = a 1,2-diacyl-sn-glycero-3-phospho-(1'-sn-glycerol) + phosphate
Not found in this genome: PlsB (COG2937), PlsC (COG0204), CdsA (COG0575)
